Organism: Streptomyces fungicidicus. Proteins placed by automatic annotation (unreviewed entries).

Other members. Genes: prcA (CNQ36_06895, A0A494UP78), pup (CNQ36_06910, A0A494UWW2), pafA (CNQ36_06880, A0A494UXF5), prcB (CNQ36_06900, A0A494UZM7)

Pathway: proteasomal Pup-dependent pathway (protein degradation) in Streptomyces fungicidicus.
